L-phenylalanine biosynthesis in Neonectria ditissima

Class: Amino-acid biosynthesis. Proteins placed by automatic annotation (unreviewed entries).

Sub-pathway: phenylpyruvate from prephenate
Step 1 of 1: prephenate dehydratase (EC 4.2.1.51). Genes: AK830_g10323 (A0A0P7AG09)
  prephenate + H(+) = 3-phenylpyruvate + CO2 + H2O [RHEA:21648]
